Organism: Marinobacter litoralis. Proteins placed by automatic annotation (unreviewed entries).

Sub-pathway: lipid IV(A) from (3R)-3-hydroxytetradecanoyl-[acyl-carrier-protein] and UDP-N-acetyl-alpha-D-glucosamine
Step 1 of 6: acyl-[acyl-carrier-protein]--UDP-N-acetylglucosamine O-acyltransferase (EC 2.3.1.129). Genes: lpxA (DOQ08_01187, A0A3M2REW7)
  a (3R)-hydroxyacyl-[ACP] + UDP-N-acetyl-alpha-D-glucosamine = a UDP-3-O-[(3R)-3-hydroxyacyl]-N-acetyl-alpha-D-glucosamine + holo-[ACP] [RHEA:67812]
Step 2 of 6: UDP-3-O-acyl-N-acetylglucosamine deacetylase (EC 3.5.1.108). Genes: lpxC (DOQ08_00033, A0A3M2RJ52)
  a UDP-3-O-[(3R)-3-hydroxyacyl]-N-acetyl-alpha-D-glucosamine + H2O = a UDP-3-O-[(3R)-3-hydroxyacyl]-alpha-D-glucosamine + acetate [RHEA:67816]
Step 4 of 6: UDP-2,3-diacylglucosamine diphosphatase (EC 3.6.1.54). Genes: lpxH (DOQ08_00657, A0A3M2RL96)
  UDP-2-N,3-O-bis[(3R)-3-hydroxytetradecanoyl]-alpha-D-glucosamine + H2O = 2-N,3-O-bis[(3R)-3-hydroxytetradecanoyl]-alpha-D-glucosaminyl 1-phosphate + UMP + 2 H(+) [RHEA:25213]
Step 6 of 6: tetraacyldisaccharide 4'-kinase (EC 2.7.1.130). Genes: lpxK (DOQ08_00741, A0A3M2RLH8)
  a lipid A disaccharide + ATP = a lipid IVA + ADP + H(+) [RHEA:67840]

Pathway: lipid IV(A) biosynthesis (glycolipid biosynthesis) in Marinobacter litoralis.
